siroheme biosynthesis

Organism: Sorghum bicolor
Source: SorghumBicolorCyc table of 20230103 (computationally predicted pathway/genome database)

Reactions in order:
1. S-adenosyl-L-methionine + uroporphyrinogen-III => H+ + S-adenosyl-L-homocysteine + precorrin-1 (EC 2.1.1.107; UROPORIIIMETHYLTRANSA-RXN)
   enzyme: S-adenosyl-L-methionine:uroporphyrinogen-III C-methyltransferase, encoded by Sobic.003G229600
2. S-adenosyl-L-methionine + precorrin-1 => S-adenosyl-L-homocysteine + precorrin-2 (EC 2.1.1.107; RXN-8675)
   enzyme: S-adenosyl-L-methionine:precorrin-1 C-methyltransferase, encoded by Sobic.003G229600
3. precorrin-2 + NAD+ => 2 H+ + sirohydrochlorin + NADH (EC 1.3.1.76; DIMETHUROPORDEHYDROG-RXN)
   no enzyme is linked to this step in the database
4. sirohydrochlorin + Fe2+ => 2 H+ + siroheme (EC 4.99.1.4; SIROHEME-FERROCHELAT-RXN)
   enzyme: sirohydrochlorin ferrochelatase, encoded by Sobic.004G131800

Genes (2): Sobic.003G229600, Sobic.004G131800

Identifier: PWY-5194
Pathway class: Porphyrin Compound Biosynthesis
Linked pathways: uroporphyrinogen-III -> tetrapyrrole biosynthesis I (from glutamate)
Evidence in the reference record: experimental

Summary (from the reference record of this pathway):
General background: Siroheme is an iron-containing isobacteriochlorin, a modified tetrapyrrole similar in structure to both heme and chlorophyll that was discovered in 1973 [PMID 4583265]. Siroheme is covalently coupled to an iron-sulfur cluster ([FeS]) to form an electronically integrated metallo-cofactor for delivering electrons to substrate. Siroheme biosynthesis starts by the same route as other tetrapyrroles (see tetrapyrrole biosynthesis I (from glutamate)) and branches out on the intermediate uroporphyrinogen-III. Methylation of uroporphyrinogen-III directs it toward siroheme biosynthesis (this pathway), a heme-like prosthetic group that is found in only two but indispensable plant enzymes, sulfite and nitrite reductases [PMID 9006913]. On the other side decarboxylation of uroporphyrinogen-III results in chlorophyllide a biosynthesis I (aerobic, light-dependent) [PMID 14633982] and/or heme biosynthesis II (anaerobic) [PMID 17416636]. About the pathway: For siroheme synthesis, methylation occurs at positions 2 and 7, forming dihydrosirohydrochlorin (also known as precorrin-2) [PMID 8953249] [PMID 9006913]. The enzyme that catalyzes this reaction(s), uroporphyrin III methyltransferase, requires S-adenosyl-L-methionine as a methyl donor, and has been located in the chloroplast which coincides with the localization of other tetrapyrrole biosynthetic enzymes as well as sulfite and nitrite reductase, for which siroheme constitutes a prosthetic group. For instance, through nitrate metabolism many diverse responses at the mRNA level in Arabidopsis thaliana have been demonstrated to occur that involve various enzymes of essential metabolic and signaling pathways [PMID 10948265]. In contrast to the trifunctional counterpart enzyme in bacteria the corresponding steps in plants are catalyzed by single enzymes [PMID 9006913]. The second step of the three step pathway to siroheme, the oxidation of precorrin-2 to sirohydrochlorin is catalyzed by precorrin-2 dehydrogenase, an enzyme that has not yet been characterized in plants. The final step, the chalation of ferrous iron to sirohydrochlorin forming siroheme is catalyzed by sirohydrochlorin ferrochelatase possessing an integral Fe-S center which has been discussed as indication to the close association with the metabolism of sulfur and iron [PMID 15545265].
